# Glycine, serine and threonine metabolism - Bifidobacterium dentium Bd1
KEGG pathway bde00260
Organism: Bifidobacterium dentium Bd1 (Prokaryotes > Bacteria > Actinomycetota > Bifidobacterium)
The steps and any description are KEGG's general ones. This genome's genes are matched to them by orthology.
Class: Metabolism > Amino acid metabolism

## Threonine biosynthesis, aspartate => homoserine => threonine (module M00018, complete in this genome)
1) L-Aspartate => 4-Phospho-L-aspartate. ATP + L-Aspartate <=> ADP + 4-Phospho-L-aspartate (R00480, EC 2.7.2.4). Catalysed by aspartate kinase: BDP_0230.
2) 4-Phospho-L-aspartate => L-Aspartate 4-semialdehyde. L-Aspartate 4-semialdehyde + Orthophosphate + NADP+ <=> 4-Phospho-L-aspartate + NADPH + H+ (R02291, EC 1.2.1.11). Catalysed by aspartate-semialdehyde dehydrogenase: BDP_0232.
3) L-Aspartate 4-semialdehyde <=> L-Homoserine. L-Homoserine + NAD+ <=> L-Aspartate 4-semialdehyde + NADH + H+ (R01773, EC 1.1.1.3). Catalysed by homoserine dehydrogenase: thrA (BDP_1929). Alternatively: L-Homoserine + NADP+ <=> L-Aspartate 4-semialdehyde + NADPH + H+ (R01775, EC 1.1.1.3). Catalysed by homoserine dehydrogenase: thrA.
4) L-Homoserine => O-Phospho-L-homoserine. ATP + L-Homoserine <=> ADP + O-Phospho-L-homoserine (R01771, EC 2.7.1.39). Catalysed by homoserine kinase: thrB (BDP_1928).
5) O-Phospho-L-homoserine => L-Threonine. O-Phospho-L-homoserine + H2O <=> L-Threonine + Orthophosphate (R01466, EC 4.2.3.1). Catalysed by threonine synthase: thrC (BDP_1265).

## Serine biosynthesis, glycerate-3P => serine (module M00020, complete in this genome)
1) 3-Phospho-D-glycerate <=> 3-Phosphonooxypyruvate. 3-Phospho-D-glycerate + NAD+ <=> 3-Phosphonooxypyruvate + NADH + H+ (R01513, EC 1.1.1.95). Catalysed by D-3-phosphoglycerate dehydrogenase / 2-oxoglutarate reductase: serA1 (BDP_1553).
2) 3-Phosphonooxypyruvate <=> O-Phospho-L-serine. O-Phospho-L-serine + 2-Oxoglutarate <=> 3-Phosphonooxypyruvate + L-Glutamate (R04173, EC 2.6.1.52). Catalysed by phosphoserine aminotransferase: BDP_0522.
3) O-Phospho-L-serine => L-Serine. O-Phospho-L-serine + H2O <=> L-Serine + Orthophosphate (R00582, EC 3.1.3.3). Catalysed by phosphoserine phosphatase: serB1 (BDP_0750).

## Further reactions
  Glycine <=> L-Serine. 5,10-Methylenetetrahydrofolate + Glycine + H2O <=> Tetrahydrofolate + L-Serine (R00945, EC 2.1.2.1). Catalysed by glycine hydroxymethyltransferase: BDP_1264.
  L-Serine => Pyruvate. L-Serine <=> Pyruvate + Ammonia (R00220, EC 4.3.1.17, 4.3.1.19). Catalysed by L-serine dehydratase: sdaA (BDP_0875); threonine dehydratase: tdcB (BDP_2220).
  L-Serine + L-Homocysteine => L-Cystathionine. L-Serine + L-Homocysteine <=> L-Cystathionine + H2O (R01290, EC 4.2.1.22). Catalysed by cystathionine beta-synthase: cysK (BDP_0670).
  Dihydrolipoylprotein => Lipoylprotein. Dihydrolipoylprotein + NAD+ <=> Lipoylprotein + NADH + H+ (R03815, EC 1.8.1.4). Catalysed by dihydrolipoyl dehydrogenase: pdhD (BDP_1305).
  L-Threonine <=> Glycine. L-Threonine <=> Glycine + Acetaldehyde (R00751, EC 4.1.2.48). Catalysed by threonine aldolase: BDP_0729.
  Glycine <=> L-Allothreonine. L-Allothreonine <=> Glycine + Acetaldehyde (R06171, EC 4.1.2.48). Catalysed by threonine aldolase: BDP_0729.
  L-Threonine => 2-Oxobutanoate. L-Threonine <=> 2-Oxobutanoate + Ammonia (R00996, EC 4.3.1.19). Catalysed by threonine dehydratase: tdcB.
  L-Serine => L-Cysteine. L-Serine + Hydrogen sulfide <=> L-Cysteine + H2O (R00891, EC 4.2.1.22). Catalysed by cystathionine beta-synthase: cysK.
  L-Serine => L-Tryptophan. L-Serine + Indoleglycerol phosphate <=> L-Tryptophan + D-Glyceraldehyde 3-phosphate + H2O (R02722, EC 4.2.1.20). Catalysed by tryptophan synthase alpha chain: trpA (BDP_1191); tryptophan synthase beta chain: trpBC (BDP_1192).
  D-Glycerate => 2-Phospho-D-glycerate. D-Glycerate + ATP <=> 2-Phospho-D-glycerate + ADP (R08572, EC 2.7.1.165). Catalysed by glycerate 2-kinase: glxK (BDP_1377).
  2-Phospho-D-glycerate <=> 3-Phospho-D-glycerate (R01518, EC 5.4.2.11). Catalysed by 2,3-bisphosphoglycerate-dependent phosphoglycerate mutase: pmg2 (BDP_0516), BDP_1223.

## Other genes on the map
  gcvH (BDP_1808): GcvH glycine cleavage system H protein [K02437]

## Modules complete in this genome
  Serine biosynthesis, glycerate-3P => serine (M00020)
  Threonine biosynthesis, aspartate => homoserine => threonine (M00018)
